DUMP biosynthesis in Candidatus Wolbachia massiliensis

Class: Pyrimidine metabolism. Proteins placed by automatic annotation (unreviewed entries).

Sub-pathway: dUMP from dCTP (dUTP route)
Step 1 of 2: dCTP deaminase (EC 3.5.4.13). Genes: dcd (ID128_04405, A0A7L7YPQ5)
  dCTP + H2O + H(+) = dUTP + NH4(+) [RHEA:22680]
Step 2 of 2: dUTP diphosphatase (EC 3.6.1.23). Genes: dut (ID128_00085, A0A7L7YM87)
  dUTP + H2O = dUMP + diphosphate + H(+) [RHEA:10248]
